A KEGG organism pathway
Organism: Andrographis paniculata (Eukaryotes > Plants > Eudicots > Acanthus family)
Genes are placed on KEGG's reference pathway by orthology. The organism may not use every step.

Reaction sequence 1
Step 1: L-Aspartate => Iminoaspartate. L-Aspartate + Oxygen <=> Iminoaspartate + Hydrogen peroxide (R00481, EC 1.4.3.16). Catalysed by L-aspartate oxidase: 127241998.
Step 2: Iminoaspartate => Quinolinate. Quinolinate + 2 H2O + Orthophosphate <=> Iminoaspartate + Glycerone phosphate (R04292, EC 2.5.1.72). Catalysed by quinolinate synthase: 127246092.
Step 3: Quinolinate => Nicotinate D-ribonucleotide. Nicotinate D-ribonucleotide + Diphosphate + CO2 <=> Quinolinate + 5-Phospho-alpha-D-ribose 1-diphosphate (R03348, EC 2.4.2.19). Catalysed by nicotinate-nucleotide pyrophosphorylase (carboxylating): 127261813.
Step 4: Nicotinate D-ribonucleotide <=> Deamino-NAD+. ATP + Nicotinate D-ribonucleotide <=> Diphosphate + Deamino-NAD+ (R03005, EC 2.7.7.1, 2.7.7.18). Catalysed by nicotinamide mononucleotide adenylyltransferase: 127263494.
Step 5: Deamino-NAD+ => NAD+. ATP + Deamino-NAD+ + L-Glutamine + H2O <=> AMP + Diphosphate + NAD+ + L-Glutamate (R00257, EC 6.3.5.1). Catalysed by NAD+ synthase (glutamine-hydrolysing): 127243179, 127260519.

Further reactions
- Nicotinate D-ribonucleotide <=> Nicotinate. Nicotinate D-ribonucleotide + Diphosphate + ADP + Orthophosphate <=> Nicotinate + 5-Phospho-alpha-D-ribose 1-diphosphate + ATP + H2O + H+ (R01724, EC 6.3.4.21). Catalysed by nicotinate phosphoribosyltransferase: 127240349, 127242169.
- Nicotinate D-ribonucleotide => Nicotinate D-ribonucleoside. Nicotinate D-ribonucleotide + H2O <=> Nicotinate D-ribonucleoside + Orthophosphate (R03346, EC 3.1.3.5, 3.1.3.-). Catalysed by 5'/3'-nucleotidase: 127250581, 127263206; pyrimidine and pyridine-specific 5'-nucleotidase: 127261721.
- Nicotinate D-ribonucleoside => Nicotinate. Nicotinate D-ribonucleoside + H2O <=> Nicotinate + D-Ribose (R10046, EC 3.2.2.3). Catalysed by uridine nucleosidase: 127242729, 127251791.
- Deamino-NAD+ => Nicotinate D-ribonucleotide. Deamino-NAD+ + H2O <=> AMP + Nicotinate D-ribonucleotide (R03004, EC 3.6.1.22, 3.6.1.9). Catalysed by ectonucleotide pyrophosphatase/phosphodiesterase family member 1/3: 127264686, 127264784, 127265095, 127266342; NAD+ diphosphatase: 127252202; ADP-ribose/NAD+ diphosphatase: 127249734, 127253273, 127254482.
- Nicotinamide => Nicotinate. Nicotinamide + H2O <=> Nicotinate + Ammonia (R01268, EC 3.5.1.19). Catalysed by nicotinamidase: 127242413; nicotinamidase: 127240272.
- NAD+ => Nicotinamide D-ribonucleotide. NAD+ + H2O <=> AMP + Nicotinamide D-ribonucleotide (R00103, EC 3.6.1.22, 3.6.1.9). Catalysed by ectonucleotide pyrophosphatase/phosphodiesterase family member 1/3: 127264686, 127264784, 127265095, 127266342; NAD+ diphosphatase: 127252202; ADP-ribose/NAD+ diphosphatase: 127249734, 127253273, 127254482.
- Nicotinamide D-ribonucleotide <=> NAD+. ATP + Nicotinamide D-ribonucleotide <=> Diphosphate + NAD+ (R00137, EC 2.7.7.1, 2.7.7.18). Catalysed by nicotinamide mononucleotide adenylyltransferase: 127263494.
- NAD+ => NADP+. ATP + NAD+ <=> ADP + NADP+ (R00104, EC 2.7.1.23). Catalysed by NAD+ kinase: 127242965, 127246239, 127248130, 127257027, 127259247.
- NAD+ => Nicotinamide. NAD+ + Histone N6-acetyl-L-lysine + H2O <=> Nicotinamide + Histone-L-lysine + O-Acetyl-ADP-ribose + H+ (R10633, EC 2.3.1.286). Catalysed by NAD-dependent protein deacetylase/lipoamidase sirtuin 4: 127248667; NAD-dependent protein deacetylase sirtuin 6: 127247993.
- NAD+ => Nicotinamide. NAD+ + Protein N6-acetyl-L-lysine + H2O <=> Nicotinamide + Protein lysine + O-Acetyl-ADP-ribose + H+ (R10634, EC 2.3.1.286). Catalysed by NAD-dependent protein deacetylase/lipoamidase sirtuin 4: 127248667; NAD-dependent protein deacetylase sirtuin 6: 127247993.
- Nicotinamide D-ribonucleotide => Nicotinamide-beta-riboside. Nicotinamide D-ribonucleotide + H2O <=> Nicotinamide-beta-riboside + Orthophosphate (R02323, EC 3.1.3.5, 3.1.3.-). Catalysed by 5'/3'-nucleotidase: 127250581, 127263206; pyrimidine and pyridine-specific 5'-nucleotidase: 127261721.
- Nicotinamide-beta-riboside => Nicotinamide. Nicotinamide-beta-riboside + H2O <=> Nicotinamide + D-Ribose (R01273, EC 3.2.2.3). Catalysed by uridine nucleosidase: 127242729, 127251791.

This pathway is Nicotinate and nicotinamide metabolism - Andrographis paniculata.
KEGG pathway apan00760
Class: Metabolism > Metabolism of cofactors and vitamins

Modules complete in this genome
- NAD biosynthesis, aspartate => quinolinate => NAD (M00115)
